Succinyl-CoA degradation in Pan troglodytes

Class: Ketone metabolism. Proteins placed by automatic annotation (unreviewed entries).

Sub-pathway: acetoacetyl-CoA from succinyl-CoA
Step 1 of 1: 3-oxoacid CoA-transferase (EC 2.8.3.5). Genes: G2HGY4, G2HJV4, OXCT1 (H2QQT8)
  a 3-oxo acid + succinyl-CoA = a 3-oxoacyl-CoA + succinate [RHEA:24564]
  acetoacetate + succinyl-CoA = acetoacetyl-CoA + succinate [RHEA:25480]

Not placed at a step:
Other members. Genes: OXCT1 (A0ACM8R6Z0)
